A KEGG organism pathway
Organism: Bos mutus (wild yak) (Eukaryotes > Animals > Mammals > Artiodactyla)
Genes are placed on KEGG's reference pathway by orthology. The organism may not use every step.

## Interactions and regulation (reference wiring, genes placed by orthology)
* Key: -> activation, -| inhibition, => induced expression, =| repressed expression, --- binding, -+- dissociation, ..> indirect effect, -/- lost interaction, ... state change.
* ELF2/ELF4/ELF1 => CASP7
* PRDX2/PRDX4 -| XIAP
* XIAP -| CASP7; TRAF4
* CASP7 -| BTF3L4/BTF3/102267955 [EGD1]; LMNB2/LMNB1; EIF5; PARP1
* TRAF4 -> MAP3K5
* MAP3K5 -> MAPK9/MAPK10/MAPK8 (indirect effect)
* MAPK9/MAPK10/MAPK8 -> JUN (phosphorylation)
* JUN => DUSP10
* DUSP10 -| MAPK9/MAPK10/MAPK8
* EIF2AK3 -> ATF4
* ATF4 -| XIAP (repression)
* HTRA2 -| XIAP
* CASP8 -> CASP7
* EGFR -> KRAS
* KRAS -> BRAF
* BRAF -> MAPK3/MAPK1
* the complex of STK3 + SAV1 + LATS1/LATS2 -| XIAP (repression)
* ATM/102270218 [ATM] -> TP63
* ATR -> TP63
* TRAF6 -> the complex of TAB2 + MAP3K7
* MAP3K7 -> MAP2K7 (phosphorylation)
* MAP2K7 -> MAPK9/MAPK10/MAPK8 (phosphorylation)

## Genes
* 102267955: nascent polypeptide-associated complex subunit beta [K01527]
* BTF3L4 (102276833): nascent polypeptide-associated complex subunit beta [K01527]
* BTF3 (102279890): nascent polypeptide-associated complex subunit beta [K01527]
* APAF1 (102285660): apoptotic protease-activating factor 1 isoform X1 [K02084]
* BOK (102274784): Bcl-2-related ovarian killer protein [K02561]
* TRAF6 (102285891): TNF receptor-associated factor 6 [K03175; EC 2.3.2.27]
* EIF5 (102268837): translation initiation factor 5 [K03262]
* PRDX2 (102273249): peroxiredoxin 2 [K03386; EC 1.11.1.24]
* PRDX4 (102277910): peroxiredoxin 4 [K03386; EC 1.11.1.24]
* EGFR (102269868): epidermal growth factor receptor isoform X1 [K04361; EC 2.7.10.1]
* BRAF (102278631): serine/threonine-protein kinase B-raf isoform X1 [K04365; EC 2.7.11.1]
* MAPK3 (102272368): mitogen-activated protein kinase 3 [K04371; EC 2.7.11.24]
* MAPK1 (102284931): mitogen-activated protein kinase 1 [K04371; EC 2.7.11.24]
* ATF4 (102267423): cyclic AMP-dependent transcription factor ATF-4 [K04374]
* CASP7 (102271384): caspase-7 [K04397; EC 3.4.22.60]
* CASP8 (102272602): caspase-8 [K04398; EC 3.4.22.61]
* TAB2 (102278516): TGF-beta-activated kinase 1 and MAP3K7-binding protein 2 isoform X1 [K04404]
* STK3 (102270134): serine/threonine-protein kinase 3 isoform X1 [K04412]
* MAP3K5 (102276849): LOW QUALITY PROTEIN: mitogen-activated protein kinase kinase kinase 5 [K04426; EC 2.7.11.25]
* MAP3K7 (102264816): mitogen-activated protein kinase kinase kinase 7 isoform X1 [K04427; EC 2.7.11.25]
* MAP2K7 (102272638): dual specificity mitogen-activated protein kinase kinase 7 isoform X1 [K04431; EC 2.7.12.2]
* MAPK9 (102266960): mitogen-activated protein kinase 9 isoform X1 [K04440; EC 2.7.11.24]
* MAPK10 (102272421): mitogen-activated protein kinase 10 [K04440; EC 2.7.11.24]
* MAPK8 (102277976): mitogen-activated protein kinase 8 isoform X1 [K04440; EC 2.7.11.24]
* JUN (102267895): transcription factor Jun [K04448]
* XIAP (102275096): E3 ubiquitin-protein ligase XIAP [K04725; EC 2.3.2.27]
* AIFM1 (102281208): apoptosis-inducing factor 1, mitochondrial [K04727; EC 1.-.-.-]
* 102270218: serine-protein kinase ATM [K04728; EC 2.7.11.1]
* ATM (102278968): serine-protein kinase ATM isoform X1 [K04728; EC 2.7.11.1]
* TSPO (102286264): translocator protein [K05770]
* MFN2 (102264443): mitofusin 2 [K06030; EC 3.6.5.-]
* ATR (102268491): serine/threonine-protein kinase ATR [K06640; EC 2.7.11.1]
* LMNB2 (102279029): lamin-B2 [K07611]
* LMNB1 (102286144): lamin-B1 [K07611]
* KRAS (102286500): GTPase KRas isoform X1 [K07827]
* RHOT1 (102285065): mitochondrial Rho GTPase 1 [K07870; EC 3.6.5.-]
* HTRA2 (102273081): serine protease HTRA2, mitochondrial [K08669; EC 3.4.21.108]
* 102276866: cytochrome c [K08738]
* 102277261: cytochrome c [K08738]
* CYCS (102277620): cytochrome c [K08738]
* 102283393: cytochrome c [K08738]
* 106700494: cytochrome c [K08738]
* LATS1 (102272340): large tumor suppressor kinase 1 [K08791; EC 2.7.11.1]
* LATS2 (102277648): large tumor suppressor kinase 2 [K08791; EC 2.7.11.1]
* EIF2AK3 (102270759): eukaryotic translation initiation factor 2-alpha kinase 3 [K08860; EC 2.7.11.1]
* ELF2 (102278711): E74-like factor 1/2/4 [K09428]
* ELF4 (102280634): E74-like factor 1/2/4 [K09428]
* ELF1 (102283709): E74-like factor 1/2/4 [K09428]
* TRAF4 (102269869): TNF receptor-associated factor 4 [K09848]
* TP63 (102283023): tumor protein p63 [K10149]
* BIRC6 (102268689): baculoviral IAP repeat containing 6 [K10586; EC 2.3.2.23]
* SAV1 (102268056): scaffold protein salvador [K16686]
* DNM1L (102268620): dynamin-1-like protein isoform X1 [K17065; EC 3.6.5.5]
* DUSP10 (102271186): dual specificity protein phosphatase 10 [K20216; EC 3.1.3.16, 3.1.3.48]
* PARP1 (102272990): poly [ADP-ribose] polymerase 1 isoform X1 [K24070; EC 2.4.2.30]

Name of this pathway: Apoptosis - fly - Bos mutus (wild yak)
KEGG pathway bom04214
Class: Cellular Processes > Cell growth and death

Apoptosis, or programmed cell death, is a critical factor in homeostasis in all multicellular organisms, playing a crucial role in removing excess unwanted cells without stimulation of an immune response. Caspases are the central components of the apoptotic response. In Drosophila, Dark promotes activation of the initiator caspase Dronc. Drosophila inhibitor of apoptosis protein 1 (DIAP1) inhibits Dronc and the effector caspases Drice and Dcp-1. RHG family proteins such as Rpr, Hid, Grim, Sickle, and Jafrac-2 promote cell death, in part by disrupting DIAP1's ability to inhibit caspase activity. Proapoptotic proteins such as caspases and RHG proteins are regulated through multiple pathways. The Drosophila steroid hormone ecdysone mediates cell death by controling the up-regulation of a number of proapoptotic genes. Cytotoxic stress such as DNA damage can activate P53, which in turn induces the expression of RHG genes. Eiger can initiate cell death through an IAP-sensitive cell death pathway via JNK signaling. Hid, a member of the RHG family, is negatively regulated by the epidermal growth factor (EGF) receptor-dependent survival signaling and positively regulated by the tumor suppressors Hippo, Salvador, and Warts.
